D-ribose degradation in Leishmania orientalis

Class: Carbohydrate metabolism. Proteins placed by automatic annotation (unreviewed entries).

Sub-pathway: D-ribose 5-phosphate from beta-D-ribopyranose
Step 2 of 2: ribokinase (EC 2.7.1.15). Genes: LSCM4_04115 (A0A836H5M9)
  D-ribose + ATP = D-ribose 5-phosphate + ADP + H(+) [RHEA:13697]
